Pentose and glucuronate interconversions - Shewanella eurypsychrophilus
KEGG pathway seur00040
Organism: Shewanella eurypsychrophilus (Prokaryotes > Bacteria > other Gammaproteobacteria > Shewanella)
The steps and any description are KEGG's general ones. This genome's genes are matched to them by orthology.
Class: Metabolism > Carbohydrate metabolism

[Reactions]
UDP-glucose <=> UDP-glucuronate. UDP-glucose + H2O + 2 NAD+ <=> UDP-glucuronate + 2 NADH + 2 H+ (R00286, EC 1.1.1.22). Catalysed by UDPglucose 6-dehydrogenase: FM038_015490.
D-Glucose 1-phosphate => UDP-glucose. UTP + D-Glucose 1-phosphate <=> Diphosphate + UDP-glucose (R00289, EC 2.7.7.9). Catalysed by UTP--glucose-1-phosphate uridylyltransferase: galU (FM038_015255), galU (FM038_015485).
2,5-Dioxopentanoate => 2-Oxoglutarate. 2,5-Dioxopentanoate + NADP+ + H2O <=> 2-Oxoglutarate + NADPH + H+ (R00264, EC 1.2.1.26). Catalysed by 2,5-dioxopentanoate dehydrogenase: FM038_25750.
D-Ribulose 5-phosphate <=> D-Xylulose 5-phosphate (R01529, EC 5.1.3.1). Catalysed by ribulose-phosphate 3-epimerase: rpe (FM038_023315).
